DUMP biosynthesis in Paenibacillus pinisoli

Class: Pyrimidine metabolism. Proteins placed by automatic annotation (unreviewed entries).

Sub-pathway: dUMP from dCTP (dUTP route)
Step 2 of 2: dUTP diphosphatase (EC 3.6.1.23). Genes: dut (D3P09_01640, A0A3A6PN13)
  dUTP + H2O = dUMP + diphosphate + H(+) [RHEA:10248]
